Protein biosynthesis > translation initiation > Pre-Initiation Complex (PIC) module > eIF1 PIC assembly factor activity > assembly factor (eIF1A)
Fragaria vesca, MapMan bin assignment (PLAZA 5.0)

Identifier: 17.4.1.1.2
Parent bin: Protein biosynthesis > translation initiation > Pre-Initiation Complex (PIC) module > eIF1 PIC assembly factor activity

Genes assigned to this bin (4):
FvH4_6g30180 FvH4_6g41720 FvH4_7g16270 FvH4_7g32130
